Pathway: Cobalamin transport and metabolism - Sphingomonas morindae
KEGG pathway smor04980
Organism: Sphingomonas morindae (Prokaryotes > Bacteria > Alphaproteobacteria > Sphingomonas)
Derived from the reference map by orthology, which does not show that the pathway is active here.
Only part of this genome's gene assignments is listed here.
Class: Organismal Systems > Digestive system

## Interactions and regulation (reference wiring, genes placed by orthology)
LHA26_07030 [MMAB] activates Cob(II)alamin by binding.
Cobamide coenzyme activates scpA.

## Genes
LHA26_11995: homocysteine S-methyltransferase family protein [K00548; EC 2.1.1.13]
metH (LHA26_12000): methionine synthase [K00548; EC 2.1.1.13]
LHA26_07030: cob(I)yrinic acid a,c-diamide adenosyltransferase [K00798; EC 2.5.1.17]
scpA (LHA26_00225): methylmalonyl-CoA mutase [K01847; EC 5.4.99.2]
